Organism: Avicennia marina
Source: MapMan bin assignment (PLAZA 5.0)

Genes assigned to this bin (3):
- MSTRG.27943
- MSTRG.6399
- MSTRG.8200

MapMan bin: Protein biosynthesis > organelle machinery > translation termination > peptide chain release factor (PrfB)
Identifier: 17.7.5.2
Parent bin: Protein biosynthesis > organelle machinery > translation termination
